A KEGG organism pathway
Organism: Stenotrophomonas acidaminiphila (Prokaryotes > Bacteria > other Gammaproteobacteria > Stenotrophomonas)
The steps and any description are KEGG's general ones. This genome's genes are matched to them by orthology.

Reaction sequence 1
Step 1: Acetyl-CoA <=> Acetyl phosphate. Acetyl-CoA + Orthophosphate <=> CoA + Acetyl phosphate (R00230, EC 2.3.1.8). Catalysed by phosphate acetyltransferase: pta (AOT14_21190), AOT14_32420.
Step 2: Acetyl phosphate <=> Acetate. ATP + Acetate <=> ADP + Acetyl phosphate (R00315, EC 2.7.2.1). Catalysed by acetate kinase: ackA (AOT14_21360), tdcD (AOT14_32440).

Reaction sequence 2 (genes listed for only part of it)
Step 1: Acetyl-CoA => Pyruvate. Reaction R01196 or R10866. No gene is listed for this step.
Step 2: Pyruvate => Phosphoenolpyruvate. ATP + Pyruvate + H2O <=> AMP + Phosphoenolpyruvate + Orthophosphate (R00199, EC 2.7.9.2). Catalysed by pyruvate, water dikinase: pps (AOT14_17450).
Step 3: Phosphoenolpyruvate => Oxaloacetate. Orthophosphate + Oxaloacetate <=> H2O + Phosphoenolpyruvate + CO2 (R00345, EC 4.1.1.31). Catalysed by phosphoenolpyruvate carboxylase: ppc (AOT14_29790).
Step 4: Oxaloacetate => (S)-Malate. (S)-Malate + NAD+ <=> Oxaloacetate + NADH + H+ (R00342, EC 1.1.1.37). Catalysed by malate dehydrogenase: mdh (AOT14_08890).
Step 5: (S)-Malate <=> Fumarate. (S)-Malate <=> Fumarate + H2O (R01082, EC 4.2.1.2). Catalysed by fumarate hydratase, class I: AOT14_17300; fumarate hydratase, class II: fumC (AOT14_23210).
Step 6: Fumarate <=> Succinate. Quinone + Succinate <=> Hydroquinone + Fumarate (R02164, EC 1.3.5.1). Catalysed by succinate dehydrogenase flavoprotein subunit: sdhA_2 (AOT14_16560); succinate dehydrogenase iron-sulfur subunit: sdhB (AOT14_16570); succinate dehydrogenase cytochrome b subunit: sdhC (AOT14_16540); succinate dehydrogenase membrane anchor subunit: sdhD (AOT14_16550).
Step 7: Succinate => Succinyl-CoA. ATP + Succinate + CoA <=> ADP + Orthophosphate + Succinyl-CoA (R00405, EC 6.2.1.5). Catalysed by succinyl-CoA synthetase alpha subunit: sucD (AOT14_27410); succinyl-CoA synthetase beta subunit: sucC (AOT14_27420).
Step 8: Succinyl-CoA => 2-Oxoglutarate. Reaction R01197. No gene is listed for this step.
Step 9: 2-Oxoglutarate => Isocitrate. Isocitrate + NADP+ <=> 2-Oxoglutarate + CO2 + NADPH + H+ (R00267, EC 1.1.1.42). Catalysed by isocitrate dehydrogenase: icd (AOT14_01100).
Step 10: Isocitrate => cis-Aconitate. Isocitrate <=> cis-Aconitate + H2O (R01900, EC 4.2.1.3). Catalysed by aconitate hydratase: acn (AOT14_22130); aconitate hydratase 2 / 2-methylisocitrate dehydratase: acnB (AOT14_22100).
Step 11: cis-Aconitate => Citrate. Citrate <=> cis-Aconitate + H2O (R01325, EC 4.2.1.3). Catalysed by aconitate hydratase: acn; aconitate hydratase 2 / 2-methylisocitrate dehydratase: acnB.
Step 12: Citrate => (3S)-Citryl-CoA. Reaction R01322. No gene is listed for this step.
Step 13: (3S)-Citryl-CoA => Oxaloacetate + Acetyl-CoA. Reaction R00354. No gene is listed for this step.

Further reactions
  Acetyl-CoA => Malonyl-CoA. ATP + Acetyl-CoA + HCO3- <=> ADP + Orthophosphate + Malonyl-CoA (R00742, EC 6.4.1.2). Catalysed by acetyl-CoA carboxylase, biotin carboxylase subunit: accC (AOT14_31230); acetyl-CoA carboxylase carboxyl transferase subunit alpha: accA (AOT14_24960); acetyl-CoA carboxylase carboxyl transferase subunit beta: accD (AOT14_14960); acetyl-CoA carboxylase biotin carboxyl carrier protein: accB (AOT14_31220).
  L-Malyl-CoA <=> Acetyl-CoA + Glyoxylate (R00473, EC 4.1.3.24). Catalysed by malyl-CoA/(S)-citramalyl-CoA lyase: mcl1 (AOT14_23590).
  Propanoyl-CoA => L-erythro-3-Methylmalyl-CoA. Propanoyl-CoA + Glyoxylate <=> L-erythro-3-Methylmalyl-CoA (R00934, EC 4.1.3.24). Catalysed by malyl-CoA/(S)-citramalyl-CoA lyase: mcl1.
  (3S)-Citramalyl-CoA <=> Acetyl-CoA + Pyruvate (R00237, EC 4.1.3.25). Catalysed by malyl-CoA/(S)-citramalyl-CoA lyase: mcl1.
  Acetoacetyl-CoA => Acetyl-CoA. 2 Acetyl-CoA <=> CoA + Acetoacetyl-CoA (R00238, EC 2.3.1.9). Catalysed by acetyl-CoA C-acetyltransferase: fadI_1 (AOT14_04110), fadI_2 (AOT14_05220), AOT14_13150.
  10-Formyltetrahydrofolate => 5,10-Methenyltetrahydrofolate. 5,10-Methenyltetrahydrofolate + H2O <=> 10-Formyltetrahydrofolate + H+ (R01655, EC 3.5.4.9). Catalysed by methylenetetrahydrofolate dehydrogenase (NADP+) / methenyltetrahydrofolate cyclohydrolase: folD (AOT14_21650).
  5,10-Methenyltetrahydrofolate => 5,10-Methylenetetrahydrofolate. 5,10-Methylenetetrahydrofolate + NADP+ <=> 5,10-Methenyltetrahydrofolate + NADPH (R01220, EC 1.5.1.5). Catalysed by methylenetetrahydrofolate dehydrogenase (NADP+) / methenyltetrahydrofolate cyclohydrolase: folD.
  5,10-Methylenetetrahydrofolate => 5-Methyltetrahydrofolate. 5-Methyltetrahydrofolate + NAD+ <=> 5,10-Methylenetetrahydrofolate + NADH + H+ (R07168, EC 1.5.1.54). Catalysed by methylenetetrahydrofolate reductase (NADH): metF (AOT14_29860).
  Acetate => Acetyl-CoA. ATP + Acetate + CoA <=> AMP + Diphosphate + Acetyl-CoA (R00235, EC 6.2.1.1). Catalysed by acetyl-CoA synthetase: acsA (AOT14_36510).

The pathway described above: Carbon fixation pathways in prokaryotes - Stenotrophomonas acidaminiphila
KEGG pathway sacz00720
Class: Metabolism > Energy metabolism

Carbon fixation is an important pathway for autotrophs living in various environments. Plants and cyanobacteria fix CO2 as organic compounds using solar energy mainly by the reductive pentose phosphate cycle (also called Calvin cycle, Calvin-Benson cycle, or Calvin-Benson-Bassham cycle). There are, at least, five additional carbon fixation pathways known to exist in autotrophic bacteria and archaea, which differ in reducing compounds, energy source, and oxygen sensitivity of enzymes. (i) The reductive citric acid cycle (Arnon-Buchanan cycle) is found in microaerophiles and anaerobes, such as green sulfur bacteria. In one complete turn of this cycle, four molecules of CO2 are fixed by the enzymes that are sensitive to oxygen, resulting in the production of one molecule of oxaloacetate, which is itself an intermediate of the cycle. (ii) The reductive acetyl-CoA pathway (Wood-Ljungdahl pathway) is found in strictly anaerobic bacteria and archaea (Proteobacteria, Planctomycetes, Spirochaetes, and Euryarchaeota), some of which are methane-forming. A bifunctional enzyme, carbon monoxide dehydrogenase/acetyl-CoA synthase, catalyzes the reactions from CO2 to CO and from CO2 to a methyl group, and then to generate acetyl-CoA. (iii) The 3-hydroxypropionate bicycle is found in some green non-sulphur bacteria of the family Chloroflexaceae. In one complete turn of this bicycle, three molecules of bicarbonate are converted into one molecule of pyruvate. In addition, this bicycle provides the secondary benefit of useful intermediates for biosynthesis: acetyl-CoA, glyoxylate, and succinyl-CoA. (iv) The hydroxypropionate-hydroxybutyrate cycle is found in aerobic Crenarchaeota, Acidianus, Metallosphaera, and Sulfolobales. Some of the intermediates and the carboxylation reactions are the same as in the 3-hydroxypropionate bicycle. One complete turn of this cycle generates two molecules of acetyl-CoA, one of which is reutilized in the the cycle and the other is removed for cell material biosynthesis. (v) The dicarboxylate-hydroxybutyrate cycle was named after its intermediates: succinate (a kind of dicarboxylate) and hydroxybutyrate. This cycle has been found only in Ignicoccus hospitals, a strictly anaerobic hyperthermophilic archaea. Recent genome study suggests that this cycle may exist in Desulfurococcales (to which Ignicoccus belongs) and Thermoproteales (a taxon close to the origin of archaea). The first half of the cycle, from acetyl-CoA to succinate-CoA, corresponds to the reductive citric acid cycle and the latter half of the cycle, from succinate-CoA to two molecules of acetyl-CoA, corresponds to the hydroxypropionate-hydroxybutyrate cycle.

Modules complete in this genome
  Phosphate acetyltransferase-acetate kinase pathway, acetyl-CoA => acetate (M00579)
